Chondroitin sulfate biosynthesis in Sylvia atricapilla

Class: Glycan metabolism. Proteins placed by automatic annotation (unreviewed entries).

Member: protein xylosyltransferase (EC 2.4.2.26). Genes: Xylt1 (SYLATR_R11892, A0A7K7EKE4), Xylt2 (SYLATR_R06587, A0A7K7ENR8)
  L-seryl-[protein] + UDP-alpha-D-xylose = 3-O-(beta-D-xylosyl)-L-seryl-[protein] + UDP + H(+) [RHEA:50192]
